A KEGG organism pathway
Organism: Pseudomonas vanderleydeniana (Prokaryotes > Bacteria > other Gammaproteobacteria > Pseudomonas)
Projected from a reference pathway through KEGG orthologs, so not all of it need apply to this organism.

Reactions
* 2,3-Dihydroxybenzoate => Enterochelin. 6 ATP + 3 2,3-Dihydroxybenzoate + 3 L-Serine <=> Enterochelin + 6 AMP + 6 Diphosphate (R07644, EC 6.3.2.14). Catalysed by enterobactin synthetase component D / holo-[acyl-carrier protein] synthase: HU752_025860.
* Isochorismate => Salicylate. Isochorismate <=> Salicylate + Pyruvate (R06602, EC 4.2.99.21). Catalysed by isochorismate pyruvate lyase: HU752_012880.

Name of this pathway: Biosynthesis of siderophore group nonribosomal peptides - Pseudomonas vanderleydeniana
KEGG pathway pvw01053
Class: Metabolism > Metabolism of terpenoids and polyketides
